One subsystem of EMBL GEMs Selenomonas artemidis DSM 19719, a genome-scale metabolic model of Selenomonas artemidis DSM 19719: 6 reactions and 1 gene.
The model file names no subsystems; reactions are grouped by the subsystem or pathway that their identifiers have in BiGG, VMH, KEGG or MetaCyc, so a group may be only a fragment of its pathway.

1. 3 Hydroxyacyl ACPCoA Transacylase
   (R)-3-Hydroxydodecanoyl-[acyl-carrier protein] + CoA <-> Acyl carrier protein + (R)-3-Hydroxydodecanoyl-CoA  (cytosol)

2. 3 Hydroxyacyl ACPCoA Transacylase
   (R)-3-Hydroxytetradecanoyl-[acyl-carrier protein] + CoA <-> Acyl carrier protein + (R)-3-hydroxytetradecanoyl-coa  (cytosol)

3. 3 Hydroxyacyl ACPCoA Transacylase
   (R)-3-Hydroxyhexanoyl-[acyl-carrier protein] + CoA <-> Acyl carrier protein + (R)-Hydroxyhexanoyl-CoA  (cytosol)

4. 3R  3 Hydroxyacyl CoANADP oxidoreductase, EC 1.1.1.36
   3-Oxohexanoyl-CoA + H+ + NADPH <-> NADP+ + (R)-Hydroxyhexanoyl-CoA  (cytosol)
   Genes: WP_026762865.1

5. 3R  3 Hydroxyacyl CoANADP oxidoreductase, EC 1.1.1.36
   3-Oxotetradecanoyl-CoA + H+ + NADPH <-> NADP+ + (R)-3-hydroxytetradecanoyl-coa  (cytosol)
   Genes: WP_026762865.1

6. R  Hydroxyacyl CoANADP oxidoreductase
   3-Oxododecanoyl-CoA + H+ + NADPH <-> NADP+ + (R)-3-Hydroxydodecanoyl-CoA  (cytosol)
   Genes: WP_026762865.1

Subsystem: PHAs Metabolism